A KEGG organism pathway
Organism: Muribaculum gordoncarteri (Prokaryotes > Bacteria > Bacteroidota > Muribaculum)
Derived from the reference map by orthology, which does not show that the pathway is active here.

Reaction sequence 1:
1. D-Fructose 6-phosphate <=> D-Mannose 6-phosphate. D-Mannose 6-phosphate <=> D-Fructose 6-phosphate (R00772, EC 5.3.1.8). Catalysed by mannose-6-phosphate isomerase: E7746_09780.
2. D-Mannose 6-phosphate <=> D-Mannose 1-phosphate (R01818, EC 5.4.2.8). Catalysed by phosphomannomutase: glmM (E7746_08835).
3. D-Mannose 1-phosphate <=> GDP-mannose. GTP + D-Mannose 1-phosphate <=> Diphosphate + GDP-mannose (R00885, EC 2.7.7.13). Catalysed by mannose-1-phosphate guanylyltransferase: E7746_12170.

Reaction sequence 2 (genes listed for only part of it):
1. D-Fructose 6-phosphate => D-Glucosamine 6-phosphate. L-Glutamine + D-Fructose 6-phosphate <=> L-Glutamate + D-Glucosamine 6-phosphate (R00768, EC 2.6.1.16). Catalysed by glutamine---fructose-6-phosphate transaminase (isomerizing): glmS (E7746_10550).
2. D-Glucosamine 6-phosphate <=> alpha-D-Glucosamine 1-phosphate. Reaction R02060. No gene is listed for this step.
3. alpha-D-Glucosamine 1-phosphate => N-Acetyl-alpha-D-glucosamine 1-phosphate. Reaction R05332. No gene is listed for this step.
4. N-Acetyl-alpha-D-glucosamine 1-phosphate => UDP-N-acetyl-alpha-D-glucosamine. Reaction R00416. No gene is listed for this step.
5. UDP-N-acetyl-alpha-D-glucosamine => UDP-N-acetyl-3-(1-carboxyvinyl)-D-glucosamine. Phosphoenolpyruvate + UDP-N-acetyl-alpha-D-glucosamine <=> UDP-N-acetyl-3-(1-carboxyvinyl)-D-glucosamine + Orthophosphate (R00660, EC 2.5.1.7). Catalysed by UDP-N-acetylglucosamine 1-carboxyvinyltransferase: murA (E7746_03985).
6. UDP-N-acetyl-3-(1-carboxyvinyl)-D-glucosamine => UDP-N-acetylmuramate. UDP-N-acetylmuramate + NAD+ <=> UDP-N-acetyl-3-(1-carboxyvinyl)-D-glucosamine + NADH + H+ (R03191, EC 1.3.1.98). Catalysed by UDP-N-acetylmuramate dehydrogenase: murB (E7746_03115). Alternatively: UDP-N-acetylmuramate + NADP+ <=> UDP-N-acetyl-3-(1-carboxyvinyl)-D-glucosamine + NADPH + H+ (R03192, EC 1.3.1.98). Catalysed by UDP-N-acetylmuramate dehydrogenase: murB.

Reaction sequence 3 (genes listed for only part of it):
1. alpha-D-Glucose => alpha-D-Glucose 6-phosphate. ATP + alpha-D-Glucose <=> ADP + alpha-D-Glucose 6-phosphate (R01786, EC 2.7.1.2). Catalysed by glucokinase: E7746_09905.
2. alpha-D-Glucose 6-phosphate <=> D-Glucose 1-phosphate. D-Glucose 1-phosphate <=> alpha-D-Glucose 6-phosphate (R00959, EC 5.4.2.2). Catalysed by phosphoglucomutase: E7746_07210.
3. D-Glucose 1-phosphate <=> UDP-glucose. Reaction R00289. No gene is listed for this step.

Further reactions:
  UDP-glucose => UDP-glucuronate. UDP-glucose + H2O + 2 NAD+ <=> UDP-glucuronate + 2 NADH + 2 H+ (R00286, EC 1.1.1.22). Catalysed by UDPglucose 6-dehydrogenase: E7746_07490.
  alpha-D-Galactose => alpha-D-Galactose 1-phosphate. ATP + alpha-D-Galactose <=> ADP + alpha-D-Galactose 1-phosphate (R01092, EC 2.7.1.6). Catalysed by galactokinase: galK (E7746_08060).
  UDP-glucose <=> UDP-alpha-D-galactose (R00291, EC 5.1.3.2). Catalysed by UDP-glucose 4-epimerase: galE (E7746_02625).
  alpha-D-Glucose 6-phosphate <=> beta-D-Fructose 6-phosphate (R02740, EC 5.3.1.9). Catalysed by glucose-6-phosphate isomerase: E7746_11845.
  alpha-D-Glucose 6-phosphate <=> D-Fructose 6-phosphate (R13199, EC 5.3.1.9). Catalysed by glucose-6-phosphate isomerase: E7746_11845.
  D-Glucose 1-phosphate => dTDP-glucose. dTTP + D-Glucose 1-phosphate <=> Diphosphate + dTDP-glucose (R02328, EC 2.7.7.24). Catalysed by glucose-1-phosphate thymidylyltransferase: rfbA (E7746_06505).
  1,4-beta-D-Xylan => D-Xylose. D-Xylose + 1,4-beta-D-Xylan <=> 1,4-beta-D-Xylan + H2O (R01433, EC 3.2.1.37). Catalysed by xylan 1,4-beta-xylosidase: E7746_01590.
  Arabinan => L-Arabinose. Arabinan + H2O <=> Arabinan + L-Arabinose (R01762, EC 3.2.1.55). Catalysed by alpha-L-arabinofuranosidase: E7746_11850; arabinoxylan arabinofuranohydrolase: E7746_01580, E7746_01660, E7746_11420.
  D-Fructose => D-Fructose 6-phosphate. ATP + D-Fructose <=> ADP + D-Fructose 6-phosphate (R00760, EC 2.7.1.4). Catalysed by fructokinase: E7746_11650, E7746_12930.

This pathway is Amino sugar and nucleotide sugar metabolism - Muribaculum gordoncarteri.
KEGG pathway mgod00520
Class: Metabolism > Glycan biosynthesis and metabolism

Modules complete in this genome:
  GDP-Man biosynthesis, Fru-6P => GDP-Man (M01000)
